# Tspan13
Organism: Rattus norvegicus (translated from human by orthology)
Evidence: text mining, prediction, high-throughput screens or automatic expansion of pathway diagrams; not curated as such by hand
Identifier: Q5FVL6
Protein name: Tetraspanin-13

Text-mined or predicted regulation:
Transcription factors without a cited paper, each regulates transcription of Tspan13: Egr1, Fos, Tfap2c [PAZAR, DoRothEA confidence D]; Ets1 [ARACNe-GTEx, PAZAR, DoRothEA confidence D]